Cytoskeleton organisation > nuclear dynamics > nuclear shape determination
Phyllostachys edulis, MapMan bin assignment (PLAZA 5.0)

Identifier: 20.4.3
Parent bin: Cytoskeleton organisation > nuclear dynamics
Child terms with annotated genes: Cytoskeleton organisation > nuclear dynamics > nuclear shape determination > lamin-like protein (CRWN) (5); Cytoskeleton organisation > nuclear dynamics > nuclear shape determination > CRWN-interacting protein (KAKU4) (4); Cytoskeleton organisation > nuclear dynamics > nuclear shape determination > regulatory factor (NEAP) (3); Cytoskeleton organisation > nuclear dynamics > nuclear shape determination > regulatory factor (SUN3/4/5) (5)

Cytoskeleton organisation > nuclear dynamics > nuclear shape determination > lamin-like protein (CRWN) (5):
PH02Gene13263, PH02Gene01844, PH02Gene16208, PH02Gene12862, PH02Gene16776

Cytoskeleton organisation > nuclear dynamics > nuclear shape determination > CRWN-interacting protein (KAKU4) (4):
PH02Gene00443 PH02Gene26840 PH02Gene34991 PH02Gene36910

Cytoskeleton organisation > nuclear dynamics > nuclear shape determination > regulatory factor (NEAP) (3):
PH02Gene04322 PH02Gene35074 PH02Gene35831

Cytoskeleton organisation > nuclear dynamics > nuclear shape determination > regulatory factor (SUN3/4/5) (5):
PH02Gene15051, PH02Gene49175, PH02Gene07844, PH02Gene43546, PH02Gene34855
